Protein sumoylation in Acromyrmex heyeri

Class: Protein modification. Proteins placed by automatic annotation (unreviewed entries).

Other members. Genes: Uba2 (G6Z77_0009680, A0A836FDD3), Nsmce2 (G6Z77_0001035, A0A836FE65), Pias3 (G6Z77_0010055, A0A836GCI9)
